Methylglyoxal degradation in Bartonella rochalimae ATCC BAA-1498

Class: Secondary metabolite metabolism. Proteins placed by automatic annotation (unreviewed entries).

Sub-pathway: (R)-lactate from methylglyoxal
Step 2 of 2: hydroxyacylglutathione hydrolase (EC 3.1.2.6). Genes: gloB (O99_00750, E6YNS0)
  an S-(2-hydroxyacyl)glutathione + H2O = a 2-hydroxy carboxylate + glutathione + H(+) [RHEA:21864]
